Organism: Chenopodium quinoa
Source: MapMan bin assignment (MapMan store resource 546)

Genes assigned to this bin (8):
aur62025539-ra, aur62003309-ra, aur62040282-ra, aur62016276-ra, aur62039974-ra, aur62010281-ra, aur62039109-ra, aur62042666-ra

MapMan bin: Photosynthesis > photophosphorylation > photosystem II > photosynthetic acclimation > acclimation factor activities > light-responsive regulatory protein (SEP)
Identifier: 1.1.1.5.5.3
Parent bin: Photosynthesis > photophosphorylation > photosystem II > photosynthetic acclimation > acclimation factor activities
